1,4-dihydroxy-2-naphthoate biosynthesis in Paludisphaera borealis

Class: Quinol/quinone metabolism. Proteins placed by automatic annotation (unreviewed entries).

Other members. Genes: menC_1 (BSF38_01132, A0A1U7CL99), menC_2 (BSF38_02174, A0A1U7CP53)
